# RNA biosynthesis > RNA polymerase III-dependent transcription > transcription factor (TFIIIa)

Organism: Physcomitrium patens
Source: MapMan bin assignment (MapMan store resource 542)

Genes assigned to this bin (1):
- pp3c11_480v3.1

Identifier: 15.4.2
Parent bin: RNA biosynthesis > RNA polymerase III-dependent transcription
